A KEGG organism pathway
Organism: Alistipes ihumii (Prokaryotes > Bacteria > Bacteroidota > Alistipes)
Projected from a reference pathway through KEGG orthologs, so not all of it need apply to this organism.

Reaction sequence 1 (genes listed for only part of it):
(1) D-Glyceraldehyde 3-phosphate + Pyruvate <=> 1-Deoxy-D-xylulose 5-phosphate. Pyruvate + D-Glyceraldehyde 3-phosphate <=> 1-Deoxy-D-xylulose 5-phosphate + CO2 (R05636, EC 2.2.1.7). Catalysed by 1-deoxy-D-xylulose-5-phosphate synthase: dxs (NQ491_07995).
(2) 1-Deoxy-D-xylulose 5-phosphate => 2-C-Methyl-D-erythritol 4-phosphate. 2-C-Methyl-D-erythritol 4-phosphate + NADP+ <=> 1-Deoxy-D-xylulose 5-phosphate + NADPH + H+ (R05688, EC 1.1.1.267). Catalysed by 1-deoxy-D-xylulose-5-phosphate reductoisomerase: NQ491_06745.
(3) 2-C-Methyl-D-erythritol 4-phosphate => 4-(Cytidine 5'-diphospho)-2-C-methyl-D-erythritol. 2-C-Methyl-D-erythritol 4-phosphate + CTP <=> 4-(Cytidine 5'-diphospho)-2-C-methyl-D-erythritol + Diphosphate (R05633, EC 2.7.7.60). Catalysed by 2-C-methyl-D-erythritol 4-phosphate cytidylyltransferase: NQ491_09840.
(4) 4-(Cytidine 5'-diphospho)-2-C-methyl-D-erythritol => 2-Phospho-4-(cytidine 5'-diphospho)-2-C-methyl-D-erythritol. 4-(Cytidine 5'-diphospho)-2-C-methyl-D-erythritol + ATP <=> 2-Phospho-4-(cytidine 5'-diphospho)-2-C-methyl-D-erythritol + ADP (R05634, EC 2.7.1.148). Catalysed by 4-diphosphocytidyl-2-C-methyl-D-erythritol kinase: ispE (NQ491_00825).
(5) 2-Phospho-4-(cytidine 5'-diphospho)-2-C-methyl-D-erythritol => 2-C-Methyl-D-erythritol 2,4-cyclodiphosphate. 2-Phospho-4-(cytidine 5'-diphospho)-2-C-methyl-D-erythritol <=> 2-C-Methyl-D-erythritol 2,4-cyclodiphosphate + CMP (R05637, EC 4.6.1.12). Catalysed by 2-C-methyl-D-erythritol 2,4-cyclodiphosphate synthase: ispF (NQ491_06490).
(6) 2-C-Methyl-D-erythritol 2,4-cyclodiphosphate => 1-Hydroxy-2-methyl-2-butenyl 4-diphosphate. 2-C-Methyl-D-erythritol 2,4-cyclodiphosphate + 2 Reduced ferredoxin <=> 1-Hydroxy-2-methyl-2-butenyl 4-diphosphate + H2O + 2 Oxidized ferredoxin (R08689, EC 1.17.7.1). Catalysed by (E)-4-hydroxy-3-methylbut-2-enyl-diphosphate synthase: ispG (NQ491_05795). Alternatively: 1-Hydroxy-2-methyl-2-butenyl 4-diphosphate + H2O + Oxidized flavodoxin <=> 2-C-Methyl-D-erythritol 2,4-cyclodiphosphate + Reduced flavodoxin (R10859, EC 1.17.7.3). Catalysed by (E)-4-hydroxy-3-methylbut-2-enyl-diphosphate synthase: ispG.
(7) 1-Hydroxy-2-methyl-2-butenyl 4-diphosphate => Isopentenyl diphosphate. 1-Hydroxy-2-methyl-2-butenyl 4-diphosphate + 2 Reduced ferredoxin + 2 H+ <=> Isopentenyl diphosphate + 2 Oxidized ferredoxin + H2O (R05884, EC 1.17.7.4). Catalysed by 4-hydroxy-3-methylbut-2-en-1-yl diphosphate reductase: NQ491_08170.
(8) Isopentenyl diphosphate <=> Dimethylallyl diphosphate. Reaction R01123. No gene is listed for this step.

Reaction sequence 2:
(1) Dimethylallyl diphosphate + Isopentenyl diphosphate => Geranyl diphosphate. Dimethylallyl diphosphate + Isopentenyl diphosphate <=> Diphosphate + Geranyl diphosphate (R01658, EC 2.5.1.1). Catalysed by geranylgeranyl diphosphate synthase, type II: NQ491_09825.
(2) Geranyl diphosphate + Isopentenyl diphosphate => trans,trans-Farnesyl diphosphate. Geranyl diphosphate + Isopentenyl diphosphate <=> Diphosphate + trans,trans-Farnesyl diphosphate (R02003, EC 2.5.1.10). Catalysed by geranylgeranyl diphosphate synthase, type II: NQ491_09825.
(3) trans,trans-Farnesyl diphosphate + Isopentenyl diphosphate => Geranylgeranyl diphosphate. trans,trans-Farnesyl diphosphate + Isopentenyl diphosphate <=> Diphosphate + Geranylgeranyl diphosphate (R02061, EC 2.5.1.29). Catalysed by geranylgeranyl diphosphate synthase, type II: NQ491_09825.

Further reactions:
- trans-Anhydromevalonate 5-phosphate => Isopentenyl phosphate. trans-Anhydromevalonate 5-phosphate <=> Isopentenyl phosphate + CO2 (R12895, EC 4.1.1.126). Catalysed by flavin prenyltransferase: NQ491_06905.
- 1-Hydroxy-2-methyl-2-butenyl 4-diphosphate => Dimethylallyl diphosphate. Dimethylallyl diphosphate + 2 Oxidized ferredoxin + H2O <=> 1-Hydroxy-2-methyl-2-butenyl 4-diphosphate + 2 Reduced ferredoxin + 2 H+ (R08210, EC 1.17.7.4). Catalysed by 4-hydroxy-3-methylbut-2-en-1-yl diphosphate reductase: NQ491_08170.
- trans,trans-Farnesyl diphosphate => di-trans,poly-cis-Undecaprenyl diphosphate. trans,trans-Farnesyl diphosphate + 8 Isopentenyl diphosphate <=> di-trans,poly-cis-Undecaprenyl diphosphate + 8 Diphosphate (R06447, EC 2.5.1.31). Catalysed by undecaprenyl diphosphate synthase: NQ491_01615.
- trans,trans-Farnesyl diphosphate => all-trans-Octaprenyl diphosphate. trans,trans-Farnesyl diphosphate + 5 Isopentenyl diphosphate <=> all-trans-Octaprenyl diphosphate + 5 Diphosphate (R09248, EC 2.5.1.90). Catalysed by octaprenyl-diphosphate synthase: NQ491_08275.

Compounds on the reference map, across all species:
Pyruvate; Acetyl-CoA; D-Glyceraldehyde 3-phosphate; Isopentenyl diphosphate; Dimethylallyl diphosphate; Acetoacetyl-CoA; Geranyl diphosphate; Geranylgeranyl diphosphate; (S)-3-Hydroxy-3-methylglutaryl-CoA; (R)-Mevalonate; trans,trans-Farnesyl diphosphate; (R)-5-Phosphomevalonate; (2E,6E)-Farnesol; (R)-5-Diphosphomevalonate; all-trans-Hexaprenyl diphosphate; cis-1,4-Polyisoprene; 2-trans,6-trans-Farnesal; all-trans-Nonaprenyl diphosphate; all-trans-Octaprenyl diphosphate; all-trans-Heptaprenyl diphosphate; all-trans-Pentaprenyl diphosphate; Protein C-terminal S-farnesyl-L-cysteine; di-trans,poly-cis-Undecaprenyl diphosphate; Protein C-terminal S-farnesyl-L-cysteine methyl ester; Phytyl diphosphate; ditrans,polycis-Polyprenyl diphosphate; Polyprenol; 2-C-Methyl-D-erythritol 4-phosphate; 4-(Cytidine 5'-diphospho)-2-C-methyl-D-erythritol; 2-Phospho-4-(cytidine 5'-diphospho)-2-C-methyl-D-erythritol; 1-Deoxy-D-xylulose 5-phosphate; 2-C-Methyl-D-erythritol 2,4-cyclodiphosphate; 1-Hydroxy-2-methyl-2-butenyl 4-diphosphate; Isoprene; 2-cis,6-trans-Farnesyl diphosphate; all-trans-Decaprenyl diphosphate; trans,octacis-Decaprenyl diphosphate; Farnesylcysteine; 2-cis,6-cis-Farnesyl diphosphate; tritrans,heptacis-Undecaprenyl diphosphate; trans,polycis-Polyprenyl diphosphate; S-Farnesyl protein; trans,trans-Farnesyl phosphate; Isopentenyl phosphate; (R)-Mevalonate 3-phosphate; (R)-Mevalonate 3,5-bisphosphate; trans-Anhydromevalonate 5-phosphate

Name of this pathway: Terpenoid backbone biosynthesis - Alistipes ihumii
KEGG pathway aiu00900
Class: Metabolism > Metabolism of terpenoids and polyketides

Terpenoids, also known as isoprenoids, are a large class of natural products consisting of isoprene (C5) units. There are two biosynthetic pathways, the mevalonate pathway and the non-mevalonate pathway or the MEP/DOXP pathway, for the terpenoid building blocks: isopentenyl diphosphate (IPP) and dimethylallyl diphosphate (DMAPP). The action of prenyltransferases then generates higher-order building blocks: geranyl diphosphate (GPP), farsenyl diphosphate (FPP), and geranylgeranyl diphosphate (GGPP), which are the precursors of monoterpenoids (C10), sesquiterpenoids (C15), and diterpenoids (C20), respectively. Condensation of these building blocks gives rise to the precursors of sterols (C30) and carotenoids (C40). The MEP/DOXP pathway is absent in higher animals and fungi, but in green plants the MEP/DOXP and mevalonate pathways co-exist in separate cellular compartments. The MEP/DOXP pathway, operating in the plastids, is responsible for the formation of essential oil monoterpenes and linalyl acetate, some sesquiterpenes, diterpenes, and carotenoids and phytol. The mevalonate pathway, operating in the cytosol, gives rise to triterpenes, sterols, and most sesquiterpenes.

Related pathways:
- Glycolysis / Gluconeogenesis; Ubiquinone and other terpenoid-quinone biosynthesis; Cysteine and methionine metabolism
